Nutrient uptake > nitrogen assimilation > nitrate uptake system > nitrate transceptor (NRT1.1)
Avicennia marina, MapMan bin assignment (PLAZA 5.0)

Identifier: 25.1.2.1
Parent bin: Nutrient uptake > nitrogen assimilation > nitrate uptake system

Genes assigned to this bin (3):
- MSTRG.25533
- MSTRG.12079
- MSTRG.1942
